# Cell wall organisation > cellulose > cellulose synthase complex (CSC) > CSC components > cellulose synthase (CesA)

Organism: Marchantia polymorpha
Source: MapMan bin assignment (MapMan store resource 538)

Genes assigned to this bin (4):
mapoly0015s0055, mapoly0021s0022, mapoly0021s0023, mapoly0076s0014

Identifier: 21.1.1.1.1
Parent bin: Cell wall organisation > cellulose > cellulose synthase complex (CSC) > CSC components
